Protein modification > phosphorylation > protein serine/threonine phosphatase superfamily > PPM/PP2C Mn/Mg-dependent phosphatase families > clade I phosphatase
Beta vulgaris, MapMan bin assignment (PLAZA 5.0)

Identifier: 18.4.25.2.9
Parent bin: Protein modification > phosphorylation > protein serine/threonine phosphatase superfamily > PPM/PP2C Mn/Mg-dependent phosphatase families

Genes assigned to this bin (1):
- EL10Ac2g02491
